UMP biosynthesis via salvage pathway in Streptomyces angustmyceticus

Class: Pyrimidine metabolism. Proteins placed by automatic annotation (unreviewed entries).

Sub-pathway: UMP from uracil
Step 1 of 1: uracil phosphoribosyltransferase (EC 2.4.2.9). Genes: upp (San01_33470, A0A5J4LH37)
  UMP + diphosphate = 5-phospho-alpha-D-ribose 1-diphosphate + uracil [RHEA:13017]
